A KEGG organism pathway
Organism: Pseudomonas cimarronensis MAC6 (Prokaryotes > Bacteria > other Gammaproteobacteria > Pseudomonadales)
Genes are placed on KEGG's reference pathway by orthology. The organism may not use every step.
Only part of this genome's gene assignments is listed here.

## Reaction sequence 1 (genes listed for only part of it)
1. L-Glutamate => N-Acetyl-L-glutamate. Acetyl-CoA + L-Glutamate <=> CoA + N-Acetyl-L-glutamate (R00259, EC 2.3.1.1). Catalysed by amino-acid N-acetyltransferase: argA (ACOCLD_02115).
2. N-Acetyl-L-glutamate => N-Acetyl-L-glutamate 5-phosphate. ATP + N-Acetyl-L-glutamate <=> ADP + N-Acetyl-L-glutamate 5-phosphate (R02649, EC 2.7.2.8). Catalysed by acetylglutamate kinase: argB (ACOCLD_03840).
3. N-Acetyl-L-glutamate 5-phosphate => N-Acetyl-L-glutamate 5-semialdehyde. N-Acetyl-L-glutamate 5-semialdehyde + Orthophosphate + NADP+ <=> N-Acetyl-L-glutamate 5-phosphate + NADPH + H+ (R03443, EC 1.2.1.38). Catalysed by N-acetyl-gamma-glutamyl-phosphate reductase: argC (ACOCLD_00085).
4. N-Acetyl-L-glutamate 5-semialdehyde => N-Acetylornithine. Reaction R02283.
5. N-Acetylornithine => L-Ornithine. Reaction R00669 or R02282.

## Reaction sequence 2 (genes listed for only part of it)
1. Ammonia => L-Glutamine. Reaction R00253.
2. L-Glutamine => Carbamoyl phosphate. 2 ATP + L-Glutamine + HCO3- + H2O <=> 2 ADP + Orthophosphate + L-Glutamate + Carbamoyl phosphate (R00575, EC 6.3.5.5). Catalysed by carbamoyl-phosphate synthase large subunit: carB (ACOCLD_17805); carbamoyl-phosphate synthase small subunit: carA (ACOCLD_17810).
3. Carbamoyl phosphate => L-Citrulline. Carbamoyl phosphate + L-Ornithine <=> Orthophosphate + L-Citrulline (R01398, EC 2.1.3.3). Catalysed by ornithine carbamoyltransferase: argF (ACOCLD_09015).
4. L-Citrulline => N-(L-Arginino)succinate. Reaction R01954.
5. N-(L-Arginino)succinate => L-Arginine. N-(L-Arginino)succinate <=> Fumarate + L-Arginine (R01086, EC 4.3.2.1). Catalysed by argininosuccinate lyase: argH (ACOCLD_01740).
6. L-Arginine => CO2 + Ammonia. Reaction R13308.

## Further reactions
L-Glutamate <=> Ammonia. L-Glutamate + NADP+ + H2O <=> 2-Oxoglutarate + Ammonia + NADPH + H+ (R00248, EC 1.4.1.4). Catalysed by glutamate dehydrogenase (NADP+): gdhA (ACOCLD_16310).
L-Glutamine => Ammonia. L-Glutamine + H2O <=> L-Glutamate + Ammonia (R00256, EC 3.5.1.2, 6.3.5.5). Catalysed by glutaminase: glsB (ACOCLD_03400); carbamoyl-phosphate synthase large subunit: carB; carbamoyl-phosphate synthase small subunit: carA.
Urea => Ammonia + HCO3-. Urea + 2 H2O <=> HCO3- + 2 Ammonia (R13420, EC 3.5.1.5). Catalysed by urease subunit alpha: ureC (ACOCLD_05685); urease subunit beta: ACOCLD_05690; urease subunit gamma: ureA (ACOCLD_05700).

The pathway described above: Arginine biosynthesis - Pseudomonas cimarronensis MAC6
KEGG pathway pcim00220
Class: Metabolism > Amino acid metabolism
